Organism: Beta vulgaris
Source: MapMan bin assignment (PLAZA 5.0)

Genes assigned to this bin (1):
- EL10Ac5g12534

MapMan bin: Protein biosynthesis > ribosome biogenesis > large ribosomal subunit (LSU) > LSU processome > pre-60S ribosomal subunit nuclear export > export factor (ARX1)
Identifier: 17.1.2.2.2.2
Parent bin: Protein biosynthesis > ribosome biogenesis > large ribosomal subunit (LSU) > LSU processome > pre-60S ribosomal subunit nuclear export
